L-histidine biosynthesis in Ureibacillus endophyticus

Class: Amino-acid biosynthesis. Proteins placed by automatic annotation (unreviewed entries).

Sub-pathway: L-histidine from 5-phospho-alpha-D-ribose 1-diphosphate
Step 1 of 9: ATP phosphoribosyltransferase (EC 2.4.2.17). Genes: hisG (D8M03_10325, A0A494Z142)
  1-(5-phospho-beta-D-ribosyl)-ATP + diphosphate = 5-phospho-alpha-D-ribose 1-diphosphate + ATP [RHEA:18473]
Step 3 of 9: phosphoribosyl-AMP cyclohydrolase (EC 3.5.4.19); phosphoribosyl-ATP diphosphatase (EC 3.6.1.31). Genes: hisI (D8M03_10350, A0A494Z2L4)
  1-(5-phospho-beta-D-ribosyl)-5'-AMP + H2O = 1-(5-phospho-beta-D-ribosyl)-5-[(5-phospho-beta-D-ribosylamino)methylideneamino]imidazole-4-carboxamide [RHEA:20049]
  1-(5-phospho-beta-D-ribosyl)-ATP + H2O = 1-(5-phospho-beta-D-ribosyl)-5'-AMP + diphosphate + H(+) [RHEA:22828]
Step 5 of 9: imidazole glycerol-phosphate synthase (EC 4.3.2.10). Genes: hisF (D8M03_10345, A0A494Z1S0)
  5-[(5-phospho-1-deoxy-D-ribulos-1-ylimino)methylamino]-1-(5-phospho-beta-D-ribosyl)imidazole-4-carboxamide + L-glutamine = D-erythro-1-(imidazol-4-yl)glycerol 3-phosphate + 5-amino-1-(5-phospho-beta-D-ribosyl)imidazole-4-carboxamide + L-glutamate + H(+) [RHEA:24793]
Step 5 of 9: imidazole glycerol-phosphate synthase (EC 4.3.2.10); glutaminase (EC 3.5.1.2). Genes: hisH (D8M03_10340, A0A494Z1A1)
  5-[(5-phospho-1-deoxy-D-ribulos-1-ylimino)methylamino]-1-(5-phospho-beta-D-ribosyl)imidazole-4-carboxamide + L-glutamine = D-erythro-1-(imidazol-4-yl)glycerol 3-phosphate + 5-amino-1-(5-phospho-beta-D-ribosyl)imidazole-4-carboxamide + L-glutamate + H(+) [RHEA:24793]
  L-glutamine + H2O = L-glutamate + NH4(+) [RHEA:15889]
Step 6 of 9: imidazoleglycerol-phosphate dehydratase (EC 4.2.1.19). Genes: hisB (D8M03_10335, A0A494Z1C9)
  D-erythro-1-(imidazol-4-yl)glycerol 3-phosphate = 3-(imidazol-4-yl)-2-oxopropyl phosphate + H2O [RHEA:11040]
Step 7 of 9: histidinol-phosphate transaminase (EC 2.6.1.9). Genes: hisC (D8M03_10470, A0A494Z0Y4)
  L-histidinol phosphate + 2-oxoglutarate = 3-(imidazol-4-yl)-2-oxopropyl phosphate + L-glutamate [RHEA:23744]
Step 8 of 9: histidinol-phosphatase (EC 3.1.3.15). Genes: hisJ (D8M03_00320, A0A494ZB50)
  L-histidinol phosphate + H2O = L-histidinol + phosphate [RHEA:14465]
Step 9 of 9: histidinol dehydrogenase (EC 1.1.1.23). Genes: hisD (D8M03_10330, A0A494Z168)
  L-histidinol + 2 NAD(+) + H2O = L-histidine + 2 NADH + 3 H(+) [RHEA:20641]

Not placed at a step:
Other members. Genes: hisZ (D8M03_10320, A0A494Z199)
